Pathway: ABC transporters - Frigoribacterium sp. NBH87
KEGG pathway frn02010
Organism: Frigoribacterium sp. NBH87 (Prokaryotes > Bacteria > Actinomycetota > Frigoribacterium)
Projected from a reference pathway through KEGG orthologs, so not all of it need apply to this organism.
Class: Environmental Information Processing > Membrane transport

[Interactions and regulation (reference wiring, genes placed by orthology)]
* Orthophosphate is linked to the complex of F1C15_06640 [pstB] + pstA + pstC + pstS (relation type not given).
* Orthophosphoric monoester is linked to the complex of phnC + phnE + F1C15_08525 [phnD] (relation type not given).
* Alkanesulfonate is linked to the complex of F1C15_03125 [ssuB] + F1C15_03135 [ssuC] + F1C15_03130 [ssuA] (relation type not given).
* Molybdate is linked to the complex of modB + modA (relation type not given).
* L-Cystine is linked to the complex of F1C15_01530 [tcyC] + F1C15_01525 [tcyB] + F1C15_01520 [tcyA] (relation type not given).
* L-Glutamate is linked to the complex of F1C15_03330 [gluA] + F1C15_03315 [gluD] + F1C15_03320 [gluC] + F1C15_03325 [gluB] (relation type not given).
* Maltose/Maltodextrin is linked to ugpC (relation type not given).
* Betaine/Choline/L-Proline is linked to the complex of F1C15_02160 [opuA]/F1C15_00325 [opuA] + F1C15_02155 [opuBD] group (F1C15_02155 [opuBD], F1C15_02165 [opuBD], F1C15_00330 [opuBD], F1C15_00335 [opuBD]) + F1C15_02150 [opuC]/F1C15_00340 [opuC] (relation type not given).
* Galactose oligosaccharide/Cyclomaltodextrin/Maltodextrin is linked to ugpC (relation type not given).
* L-Valine/L-Leucine/L-Isoleucine is linked to the complex of F1C15_07225 [livF] + F1C15_07215 [livM] + F1C15_07210 [livH] + F1C15_07230 [livK] (relation type not given).
* Melibiose/Raffinose/Isomaltotriose is linked to the complex of ugpC + F1C15_10535 [msmG] + F1C15_10530 [msmF] + F1C15_10525 [msmE] (relation type not given).
* Mannitol/D-Sorbitol is linked to ugpC (relation type not given).
* D-Methionine is linked to the complex of F1C15_06155 [metN]/F1C15_10930 [metN]/F1C15_00070 [metN] + F1C15_06150 [metI]/F1C15_10935 [metI]/F1C15_00075 [metI] + F1C15_06145 [metQ]/F1C15_10925 [metQ]/F1C15_00065 [metQ] (relation type not given).
* Sucrose/Maltose/alpha,alpha-Trehalose is linked to the complex of F1C15_09945 [aglE] + ugpC + F1C15_09955 [aglG] + F1C15_09950 [aglF] (relation type not given).
* Oligopeptide is linked to the complex of F1C15_04940 [oppF] + F1C15_04945 [oppC] + F1C15_04950 [oppB] + F1C15_04955 [oppA] (relation type not given).
* Cellobiose is linked to ugpC (relation type not given).
* alpha-1,5-L-Arabinobiose/alpha-1,5-L-Arabinotriose/alpha-1,5-L-Arabinotetraose is linked to ugpC (relation type not given).
* Chitobiose is linked to ugpC (relation type not given).
* Xylobiose is linked to the complex of F1C15_09965 [bxlG] + F1C15_09970 [bxlF] + F1C15_09975 [bxlE] (relation type not given).
* Coelichelin/Fe-enterobactin is linked to the complex of F1C15_01160 [desE]/F1C15_05110 [fagD]/F1C15_12205 [fagD] + F1C15_01175 [fepD]/F1C15_05105 [fepD]/F1C15_12200 [fepD] + F1C15_01165 [fepC]/F1C15_05095 [fepC]/F1C15_12190 [fepC] + F1C15_01170 [fepG]/F1C15_05100 [fepG]/F1C15_12195 [fepG] (relation type not given).
* D-Glucose/D-Mannose is linked to ugpC (relation type not given).
* Adenosine/Inosine/Uridine is linked to the complex of F1C15_02965 [bmpA]/F1C15_05945 [bmpA]/F1C15_13960 [bmpA] + F1C15_02980 [nupC]/F1C15_13975 [nupC] + F1C15_02970 [nupA]/F1C15_13965 [nupA] + F1C15_02975 [nupB]/F1C15_13970 [nupB] (relation type not given).
* AI-2/D-Ribose/D-Xylose is linked to the complex of F1C15_09180 [rbsA]/F1C15_08315 [rbsA] + F1C15_08320 [rbsC]/F1C15_09185 [rbsC] + F1C15_08310 [rbsB]/F1C15_09190 [rbsB] (relation type not given).
* D-Galactofuranose is linked to the complex of F1C15_11540 [ytfQ] + F1C15_11535 [ytfR]/F1C15_11545 [ytfR] + F1C15_11550 [ytfT]/F1C15_11555 [ytfT] (relation type not given).
* Biotin is linked to F1C15_02015 [bioY] (relation type not given).
* D-Rhamnose is linked to the complex of F1C15_01065 [rhaT] + F1C15_01075 [rhaQ] + F1C15_01070 [rhaP] + rhaS (relation type not given).
* Biotin is linked to the complex of F1C15_04380 [ecfT] + F1C15_02015 [bioY] (relation type not given).

[Genes]
* F1C15_03130: aliphatic sulfonate ABC transporter substrate-binding protein [K15553]
* F1C15_03135: ABC transporter permease [K15554]
* F1C15_03125: ABC transporter ATP-binding protein [K15555; EC 7.6.2.14]
* modA (F1C15_05465): molybdate ABC transporter substrate-binding protein [K02020]
* modB (F1C15_05470): molybdate ABC transporter permease subunit [K02018]
* F1C15_02150: glycine betaine ABC transporter substrate-binding protein [K05845]
* F1C15_00340: ABC transporter substrate-binding protein [K05845]
* F1C15_02155: ABC transporter permease [K05846]
* F1C15_02165: ABC transporter permease [K05846]
* F1C15_00330: ABC transporter permease [K05846]
* F1C15_00335: ABC transporter permease [K05846]
* F1C15_02160: ATP-binding cassette domain-containing protein [K05847; EC 7.6.2.9]
* F1C15_00325: ATP-binding cassette domain-containing protein [K05847; EC 7.6.2.9]
* ugpC (F1C15_06490): sn-glycerol-3-phosphate ABC transporter ATP-binding protein UgpC [K10112; EC 7.5.2.-]
* F1C15_10525: extracellular solute-binding protein [K10117]
* F1C15_10530: sugar ABC transporter permease [K10118]
* F1C15_10535: carbohydrate ABC transporter permease [K10119]
* F1C15_09945: carbohydrate ABC transporter substrate-binding protein [K10232]
* F1C15_09950: sugar ABC transporter permease [K10233]
* F1C15_09955: carbohydrate ABC transporter permease [K10234]
* F1C15_09975: extracellular solute-binding protein [K17326]
* F1C15_09970: sugar ABC transporter permease [K17327]
* F1C15_09965: carbohydrate ABC transporter permease [K17328]
* F1C15_03000: substrate-binding domain-containing protein [K23545]
* F1C15_03010: ABC transporter permease [K23546]
* F1C15_03005: sugar ABC transporter ATP-binding protein [K23547]
* F1C15_09930: sugar ABC transporter substrate-binding protein [K10546]
* F1C15_12795: sugar ABC transporter substrate-binding protein [K10546]
* F1C15_13605: sugar ABC transporter substrate-binding protein [K10546]
* F1C15_09920: sugar ABC transporter permease [K10547]
* F1C15_12805: sugar ABC transporter permease [K10547]
* F1C15_13600: sugar ABC transporter permease [K10547]
* F1C15_09925: sugar ABC transporter ATP-binding protein [K10548; EC 7.5.2.-]
* F1C15_12800: ATP-binding cassette domain-containing protein [K10548; EC 7.5.2.-]
* F1C15_13595: ATP-binding cassette domain-containing protein [K10548; EC 7.5.2.-]
* F1C15_02965: BMP family ABC transporter substrate-binding protein [K07335]
* F1C15_05945: BMP family ABC transporter substrate-binding protein [K07335]
* F1C15_13960: BMP family ABC transporter substrate-binding protein [K07335]
* F1C15_02975: ABC transporter permease [K23535]
* F1C15_13970: ABC transporter permease [K23535]
* F1C15_02980: ABC transporter permease [K23536]
* F1C15_13975: ABC transporter permease [K23536]
* F1C15_02970: ABC transporter ATP-binding protein [K23537]
* F1C15_13965: ABC transporter ATP-binding protein [K23537]
* F1C15_08310: substrate-binding domain-containing protein [K10439]
* F1C15_09190: D-ribose ABC transporter substrate-binding protein [K10439]
* F1C15_08320: ABC transporter permease [K10440]
* F1C15_09185: ABC transporter permease [K10440]
* F1C15_09180: sugar ABC transporter ATP-binding protein [K10441; EC 7.5.2.7]
* F1C15_08315: sugar ABC transporter ATP-binding protein [K10441; EC 7.5.2.7]
* rbsD (F1C15_09200): D-ribose pyranase [K06726; EC 5.4.99.62]
* F1C15_11540: ABC transporter substrate-binding protein [K23508]
* F1C15_11550: ABC transporter permease [K23509]
* F1C15_11555: sugar ABC transporter permease [K23509]
* F1C15_11535: sugar ABC transporter ATP-binding protein [K10820; EC 7.5.2.9]
* F1C15_11545: sugar ABC transporter ATP-binding protein [K10820; EC 7.5.2.9]
* rhaS (F1C15_01080): rhamnose ABC transporter substrate-binding protein [K10559]
* F1C15_01070: ABC transporter permease [K10560]
* F1C15_01075: ABC transporter permease [K10561]
* F1C15_01065: sugar ABC transporter ATP-binding protein [K10562; EC 7.5.2.-]
* pstS (F1C15_06625): phosphate ABC transporter substrate-binding protein PstS [K02040]
* pstC (F1C15_06630): phosphate ABC transporter permease subunit PstC [K02037]
* pstA (F1C15_06635): phosphate ABC transporter permease PstA [K02038]
* F1C15_06640: phosphate ABC transporter ATP-binding protein [K02036; EC 7.3.2.1]
* F1C15_08525: phosphate/phosphite/phosphonate ABC transporter substrate-binding protein [K02044]
* phnE (F1C15_08515): phosphonate ABC transporter, permease protein PhnE [K02042]
* phnC (F1C15_08520): phosphonate ABC transporter ATP-binding protein [K02041; EC 7.3.2.2]
* F1C15_03325: glutamate ABC transporter substrate-binding protein [K10005]
* F1C15_03320: amino acid ABC transporter permease [K10006]
* F1C15_03315: amino acid ABC transporter permease [K10007]
* F1C15_03330: amino acid ABC transporter ATP-binding protein [K10008; EC 7.4.2.1]
* F1C15_01520: amino acid ABC transporter substrate-binding protein [K02424]
* F1C15_01525: amino acid ABC transporter permease [K10009]
* F1C15_01530: amino acid ABC transporter ATP-binding protein [K10010; EC 7.4.2.1]
* F1C15_07230: ABC transporter substrate-binding protein [K01999]
* F1C15_07210: branched-chain amino acid ABC transporter permease [K01997]
* F1C15_07215: branched-chain amino acid ABC transporter permease [K01998]
* F1C15_07225: ABC transporter ATP-binding protein [K01996]
* F1C15_06145: metal ABC transporter substrate-binding protein [K02073]
* F1C15_10925: hypothetical protein [K02073]
* F1C15_00065: methionine ABC transporter substrate-binding protein [K02073]
* F1C15_06150: ABC transporter permease [K02072]
* F1C15_10935: ABC transporter permease subunit [K02072]
* F1C15_00075: ABC transporter permease subunit [K02072]
* F1C15_06155: methionine ABC transporter ATP-binding protein [K02071]
* F1C15_10930: ATP-binding cassette domain-containing protein [K02071]
* F1C15_00070: methionine ABC transporter ATP-binding protein [K02071]
* F1C15_04955: ABC transporter substrate-binding protein [K15580]
* F1C15_04950: ABC transporter permease [K15581]
* F1C15_04945: ABC transporter permease [K15582]
* F1C15_04940: ABC transporter ATP-binding protein [K10823]
* F1C15_01160: ABC transporter substrate-binding protein [K25287]
* F1C15_05110: iron-siderophore ABC transporter substrate-binding protein [K25286]
* F1C15_12205: iron-siderophore ABC transporter substrate-binding protein [K25286]
* F1C15_01175: iron ABC transporter permease [K23186]
* F1C15_05105: iron chelate uptake ABC transporter family permease subunit [K23186]
* F1C15_12200: iron ABC transporter permease [K23186]
* F1C15_01170: iron ABC transporter permease [K23187]
* F1C15_05100: iron chelate uptake ABC transporter family permease subunit [K23187]
* F1C15_12195: iron ABC transporter permease [K23187]
* F1C15_01165: ABC transporter ATP-binding protein [K23188; EC 7.2.2.17, 7.2.2.-]
* F1C15_05095: ABC transporter ATP-binding protein [K23188; EC 7.2.2.17, 7.2.2.-]
* F1C15_12190: ABC transporter ATP-binding protein [K23188; EC 7.2.2.17, 7.2.2.-]
* F1C15_02015: biotin transporter BioY [K03523]
* F1C15_04380: energy-coupling factor transporter transmembrane protein EcfT [K16785]
* F1C15_14860: ABC transporter permease [K09811]
* ftsE (F1C15_14855): cell division ATP-binding protein FtsE [K09812]
* cydC (F1C15_00365): thiol reductant ABC exporter subunit CydC [K16012]
* cydD (F1C15_00360): thiol reductant ABC exporter subunit CydD [K16013]
